Pathway: Transcriptional misregulation in cancer - Camelus bactrianus (Bactrian camel)
KEGG pathway cbai05202
Organism: Camelus bactrianus (Bactrian camel) (Eukaryotes > Animals > Mammals > Artiodactyla)
Derived from the reference map by orthology, which does not show that the pathway is active here.
Class: Human Diseases > Cancer: overview

Interactions and regulation (reference wiring, genes placed by orthology)
SP1 binds ZBTB17.
CEBPA induces expression of PER2.
LYL1 binds TCF3.
SPI1 induces expression of CD14, ITGAM and FCGR1A.
RXRA group (RXRA, RXRB, RXRG, 105068615 [RXRA]) binds PPARG.
SIN3A binds NCOR1.
NFKBIZ binds NFKB1/RELA.

Genes
HPGD (105083366): 15-hydroxyprostaglandin dehydrogenase [NAD(+)] [K00069; EC 1.1.1.141]
FUT8 (105074679): alpha-(1,6)-fucosyltransferase isoform X1 [K00717; EC 2.4.1.68]
105078346: neutrophil elastase-like [K01327; EC 3.4.21.37]
PLAT (105071263): tissue-type plasminogen activator [K01343; EC 3.4.21.68]
PLAU (105075359): urokinase-type plasminogen activator [K01348; EC 3.4.21.73]
105068826: mast cell protease 1A-like [K01353; EC 3.4.21.79]
105075274: granzyme B-like [K01353; EC 3.4.21.79]
MMP3 (105067594): stromelysin-1 [K01394; EC 3.4.24.17]
MMP9 (105071885): matrix metalloproteinase-9 [K01403; EC 3.4.24.35]
WNT16 (105063136): LOW QUALITY PROTEIN: protein Wnt-16 [K01558]
BAX (105062612): apoptosis regulator BAX isoform X1 [K02159]
BCL2A1 (105069130): hematopoietic Bcl-2-related protein A1 [K02162]
CDK9 (105065962): cyclin-dependent kinase 9 [K02211; EC 2.7.11.22, 2.7.11.23]
NFKB1 (105067913): nuclear factor NF-kappa-B p105 subunit isoform X1 [K02580]
NGFR (105064378): tumor necrosis factor receptor superfamily member 16 [K02583]
PER2 (105063545): period circadian protein 2 [K02633]
CD40 (105071882): tumor necrosis factor receptor superfamily member 5 isoform X1 [K03160]
TRAF1 (105065268): TNF receptor-associated factor 1 [K03172]
NTRK1 (105068230): high affinity nerve growth factor receptor [K03176; EC 2.7.10.1]
ETV6 (105062226): transcription factor ETV6 [K03211]
ETV7 (105064170): transcription factor ETV7 isoform X1 [K03211]
POLK (105064372): DNA polymerase kappa [K03511; EC 2.7.7.7]
PDGFA (105077813): platelet-derived growth factor subunit A [K04359]
ELK4 (105075444): ETS domain-containing protein Elk-4 [K04376]
MYC (105082940): myc proto-oncogene protein [K04377]
IL1R2 (105072216): interleukin-1 receptor type 2 [K04387]
TGFBR2 (105072636): TGF-beta receptor type-2 [K04388; EC 2.7.11.30]
CD14 (105082208): monocyte differentiation antigen CD14 [K04391]
GADD45G (105065425): growth arrest and DNA damage-inducible protein GADD45 gamma [K04402]
GADD45A (105075552): growth arrest and DNA damage-inducible protein GADD45 alpha [K04402]
GADD45B (105078165): growth arrest and DNA damage-inducible protein GADD45 beta [K04402]
TP53 (105077515): cellular tumor antigen p53 [K04451]
DDIT3 (105062127): DNA damage-inducible transcript 3 protein [K04452]
MAX (105074678): protein max isoform X1 [K04453]
MEF2C (105074785): myocyte-specific enhancer factor 2C isoform X1 [K04454]
BCL2L1 (105073585): bcl-2-like protein 1 [K04570]
NCOR1 (105084036): nuclear receptor corepressor 1-like [K04650]
SMAD1 (105068671): mothers against decapentaplegic homolog 1 [K04676]
SP1 (105076285): transcription factor Sp1 [K04684]
ATM (105080329): serine-protein kinase ATM [K04728; EC 2.7.11.1]
RELA (105070689): transcription factor p65 [K04735]
IL2RB (105073156): interleukin-2 receptor subunit beta [K05069]
IGF1R (105075161): insulin-like growth factor 1 receptor [K05087; EC 2.7.10.1]
CSF1R (105074289): macrophage colony-stimulating factor 1 receptor [K05090; EC 2.7.10.1]
FLT3 (105066246): receptor-type tyrosine-protein kinase FLT3 [K05092; EC 2.7.10.1]
FLT1 (105066317): LOW QUALITY PROTEIN: vascular endothelial growth factor receptor 1 [K05096; EC 2.7.10.1]
MET (105063149): hepatocyte growth factor receptor [K05099; EC 2.7.10.1]
GRIA3 (105075945): glutamate receptor 3 isoform X1 [K05199]
IL6 (105079801): interleukin-6 [K05405]
CD86 (105081617): T-lymphocyte activation antigen CD86 isoform X1 [K05413]
CSF2 (105082096): granulocyte-macrophage colony-stimulating factor [K05427]
IGF1 (105075052): insulin-like growth factor I isoform X1 [K05459]
PTK2 (105074777): focal adhesion kinase 1 [K05725; EC 2.7.10.2]
PTCRA (105083909): pre T-cell antigen receptor alpha [K06056]
HDAC1 (105066765): histone deacetylase 1 [K06067; EC 3.5.1.98]
HDAC2 (105077144): histone deacetylase 2 [K06067; EC 3.5.1.98]
ITGAM (105082773): integrin alpha-M [K06461]
FCGR1A (105071776): high affinity immunoglobulin gamma Fc receptor I-like isoform X1 [K06498]
PROM1 (105083241): prominin-1 [K06532]
TSPAN7 (105064557): tetraspanin-7 [K06571]
ITGB7 (105076376): integrin beta-7 [K06590]
CDKN2C (105066465): cyclin-dependent kinase inhibitor 2C [K06622]
CDKN1B (105062235): cyclin-dependent kinase inhibitor 1B [K06624]
CDKN1A (105064166): cyclin-dependent kinase inhibitor 1 [K06625]
CCNA1 (105066208): cyclin-A1 [K06627]
CCNA2 (105067120): cyclin-A2 [K06627]
MDM2 (105081337): E3 ubiquitin-protein ligase Mdm2 isoform X1 [K06643; EC 2.3.2.27]
FOXO1 (105066187): forkhead box protein O1 [K07201]
HHEX (105081828): hematopoietically-expressed homeobox protein HHEX [K08024]
RUNX1 (105070210): runt-related transcription factor 1 [K08367]
RXRA (105068579): retinoic acid receptor RXR-alpha [K08524]
105068615: uncharacterized protein LOC105068615 [K08524]
RXRB (105064232): retinoic acid receptor RXR-beta [K08525]
RXRG (105068045): retinoic acid receptor RXR-gamma isoform X1 [K08526]
RARA (105073239): retinoic acid receptor alpha [K08527]
PPARG (105067470): peroxisome proliferator-activated receptor gamma isoform X1 [K08530]
NR4A3 (105067556): nuclear receptor subfamily 4 group A member 3 [K08559]
CDK14 (105072499): cyclin-dependent kinase 14 isoform X1 [K08821; EC 2.7.11.22]
BMP2K (105080421): BMP-2-inducible protein kinase [K08854; EC 2.7.11.1]
ATF1 (105076229): cyclic AMP-dependent transcription factor ATF-1 [K09053]
CEBPA (105065000): CCAAT/enhancer-binding protein alpha [K09055]
TCF3 (105078145): LOW QUALITY PROTEIN: transcription factor E2-alpha [K09063]
TFE3 (105079406): transcription factor E3 [K09105]
MYCN (105062933): LOW QUALITY PROTEIN: N-myc proto-oncogene protein [K09109]
KMT2A (105067814): histone-lysine N-methyltransferase 2A isoform X1 [K09186; EC 2.1.1.354]
WT1 (105076534): Wilms tumor protein [K09234]
REL (105066531): proto-oncogene c-Rel [K09254]
RUNX2 (105083833): runt-related transcription factor 2 [K09278]
PAX8 (105072131): paired box protein Pax-8 isoform X1 [K09293]
ZEB1 (105071761): zinc finger E-box-binding homeobox 1 [K09299]
TLX1 (105081729): T-cell leukemia homeobox protein 1 [K09340]
PBX1 (105068090): pre-B-cell leukemia transcription factor 1 [K09355]
PAX3 (105064058): paired box protein Pax-3 isoform X1 [K09381]
PAX7 (105071132): paired box protein Pax-7 [K09381]
PAX5 (105067355): paired box protein Pax-5 [K09383]
ETV1 (105078573): ETS translocation variant 1 isoform X1 [K09431]
ERG (105081118): transcriptional regulator ERG isoform X1 [K09435]
FLI1 (105071236): Friend leukemia integration 1 transcription factor isoform X1 [K09436]
FEV (105064097): protein FEV [K09437]
SPI1 (105076446): transcription factor PU.1 [K09438]
MITF (105066594): microphthalmia-associated transcription factor isoform X1 [K09455]
CXCL8 (105080383): interleukin-8 [K10030]
CEBPB (105071972): CCAAT/enhancer-binding protein beta [K10048]
CEBPE (105068774): CCAAT/enhancer-binding protein epsilon [K10051]
RUNX1T1 (105079620): protein CBFA2T1 [K10053]
PML (105069203): protein PML isoform X1 [K10054; EC 2.3.2.-]
ZBTB16 (105067856): zinc finger and BTB domain-containing protein 16 [K10055]
JUP (105079334): junction plakoglobin [K10056]
DDB2 (105076453): LOW QUALITY PROTEIN: DNA damage-binding protein 2 [K10140]
CCND2 (105076506): G1/S-specific cyclin-D2 [K10151]
ZBTB17 (105070935): zinc finger and BTB domain-containing protein 17 isoform X1 [K10500]
MPO (105065870): myeloperoxidase [K10789; EC 1.11.2.2]
105061670: histone H3-like [K11253]
105061671: histone H3.1-like [K11253]
H3-3B (105065640): histone H3.3 [K11253]
H3-4 (105068097): histone H3.1 [K11253]
105069975: histone H3.3-like [K11253]
105071775: histone H3 [K11253]
H3-3A (105083835): histone H3.3 [K11253]
105084126: LOW QUALITY PROTEIN: histone H3 [K11253]
SUPT3H (105083832): transcription initiation protein SPT3 homolog isoform X1 [K11313]
NSD2 (105072538): histone-lysine N-methyltransferase NSD2 [K11424; EC 2.1.1.357]
DOT1L (105078365): LOW QUALITY PROTEIN: histone-lysine N-methyltransferase, H3 lysine-79 specific [K11427; EC 2.1.1.360]
KDM6A (105079353): LOW QUALITY PROTEIN: lysine-specific demethylase 6A [K11447; EC 1.14.11.68]
JMJD1C (105071291): probable JmjC domain-containing histone demethylation protein 2C isoform X1 [K11449; EC 1.14.11.-]
SIN3A (105069174): paired amphipathic helix protein Sin3a [K11644]
DDX5 (105063953): probable ATP-dependent RNA helicase DDX5 [K12823; EC 5.6.2.7]
FUS (105082775): RNA-binding protein FUS isoform X1 [K13098]
PRCC (105068106): proline-rich protein PRCC [K13105]
EWSR1 (105066052): RNA-binding protein EWS isoform X1 [K13209]
BAK1 (105064215): bcl-2 homologous antagonist/killer isoform X1 [K14021]
NFKBIZ (105077901): NF-kappa-B inhibitor zeta [K14242]
TAF15 (105064284): transcription initiation factor TFIID subunit 15 [K14651]
MEN1 (105070650): LOW QUALITY PROTEIN: menin [K14970]
AFF1 (105077739): AF4/FMR2 family member 1 [K15184]
MLLT3 (105061885): LOW QUALITY PROTEIN: protein AF-9 [K15187]
MLLT1 (105078251): protein ENL [K15187]
CCNT1 (105076185): cyclin T [K15188]
CCNT2 (105083400): cyclin T [K15188]
SLC45A3 (105075459): solute carrier family 45 member 3 [K15379]
ARNT2 (105069125): aryl hydrocarbon receptor nuclear translocator 2 isoform X1 [K15589]
ETV4 (105072573): ETS translocation variant 4 [K15592]
ETV5 (105072321): ETS translocation variant 5 [K15593]
LYL1 (105068403): protein lyl-1 [K15604]
KLF3 (105074962): Krueppel-like factor 3 [K15605]
PBX3 (105069902): pre-B-cell leukemia transcription factor 3 [K15610]
LMO2 (105076520): rhombotin-2 [K15612]
MEIS1 (105075813): homeobox protein Meis1 [K15613]
SIX1 (105074640): homeobox protein SIX1 [K15614]
SIX4 (105074742): homeobox protein SIX4 [K15615]
EYA1 (105078559): eyes absent homolog 1 isoform X1 [K15616; EC 3.1.3.48]
LDB1 (105081715): LIM domain-binding protein 1 [K15617]
BCL6 (105072345): B-cell lymphoma 6 protein [K15618]
SPINT1 (105077049): Kunitz-type protease inhibitor 1 [K15619]
BAIAP3 (105064934): BAI1-associated protein 3 [K15621]
MLF1 (105066637): myeloid leukemia factor 1 [K15622]
SS18L1 (105068503): LOW QUALITY PROTEIN: calcium-responsive transactivator [K15623]
SS18 (105080144): protein SSXT isoform X1 [K15623]
105079432: protein SSX [K15624]
NUPR1 (105082844): nuclear protein 1 [K15626]
ASPSCR1 (105065774): tether containing UBX domain for GLUT4 [K15627]
BIRC2 (105083471): baculoviral IAP repeat-containing protein 2 [K16060]
BIRC3 (105083472): baculoviral IAP repeat-containing protein 3 [K16060]
HOXA10 (105082177): homeobox protein Hox-A10 [K17443]
ID2 (105076040): DNA-binding protein inhibitor ID-2 [K17693]
DUSP6 (105067000): dual specificity protein phosphatase 6 [K21946; EC 3.1.3.16, 3.1.3.48]
HOXA9 (105082183): homeobox protein Hox-A9 [K21950]
HOXA11 (105082168): homeobox protein Hox-A11 [K21951]
BCL11B (105080009): B-cell lymphoma/leukemia 11B [K22046]
